Regulon: ORGLA02G0063000 targets (part 5 of 5)
Species: Oryza glaberrima
Database: PlantRegMap
Method: promoter motif matches that lie in conserved elements or pass the FunTFBS conservation filter

Targets with a motif in a conserved element, continued:
ORGLA03G0202400, ORGLA03G0154100, ORGLA01G0356600, ORGLA03G0359500, EPlOGLG00000005890, ORGLA11G0062700, ORGLA12G0114400, EPlOGLG00000006297, ORGLA01G0302400, ORGLA01G0412300, ORGLA01G0105600, ORGLA01G0029100, EPlOGLG00000034839, ORGLA04G0012000, EPlOGLG00000007459, ORGLA07G0127200, ORGLA07G0034600, ORGLA05G0077700, ORGLA05G0147600, ORGLA03G0360200, ORGLA06G0228800, ORGLA10G0102800, EPlOGLG00000018838, ORGLA08G0118900, ORGLA04G0114500,
EPlOGLG00000013870, ORGLA06G0177700, ORGLA01G0398800, ORGLA06G0079000, ORGLA08G0005200, ORGLA01G0343800, EPlOGLG00000008085, ORGLA06G0001500, ORGLA01G0176800, ORGLA06G0016700, EPlOGLG00000018814, EPlOGLG00000014856, ORGLA01G0166700, ORGLA03G0287700, ORGLA03G0102300, ORGLA05G0214700, ORGLA08G0234400, ORGLA07G0210700, ORGLA07G0267000, ORGLA06G0067500, ORGLA10G0146500, ORGLA02G0332600, ORGLA12G0096700, ORGLA02G0230800, ORGLA01G0156400,
ORGLA01G0388300, ORGLA07G0207500, ORGLA06G0180100, EPlOGLG00000018105, ORGLA09G0114400, ORGLA05G0141800, ORGLA12G0065600, ORGLA05G0010200, ORGLA05G0006300, ORGLA02G0241900, ORGLA12G0012400, ORGLA01G0365900, ORGLA06G0132800, ORGLA03G0325800, ORGLA08G0143700, ORGLA07G0099400, EPlOGLG00000038133, ORGLA10G0098400, ORGLA10G0113100, ORGLA01G0255900, ORGLA03G0092800, ORGLA07G0039300, ORGLA05G0049200, ORGLA09G0118200, ORGLA06G0174500,
ORGLA10G0048600, ORGLA04G0015300, ORGLA02G0334300, ORGLA02G0161700, ORGLA05G0108800, EPlOGLG00000019908, ORGLA05G0006600, ORGLA04G0069700, ORGLA01G0380500, ORGLA02G0222500, ORGLA01G0271300, EPlOGLG00000038175, ORGLA03G0147800, ORGLA08G0041300, ORGLA09G0152400, EPlOGLG00000002929, ORGLA01G0226800, ORGLA11G0070100, EPlOGLG00000027452, ORGLA03G0216800, EPlOGLG00000025452, ORGLA04G0257700, ORGLA02G0294300, ORGLA03G0020300, ORGLA11G0064700,
ORGLA03G0174400, ORGLA05G0033000, EPlOGLG00000040383, ORGLA07G0184800, ORGLA07G0007600, ORGLA01G0016000, ORGLA03G0408600, ORGLA08G0170600, ORGLA05G0102100, ORGLA03G0281800, ORGLA08G0138400, EPlOGLG00000007281, ORGLA08G0066900, ORGLA06G0197500, ORGLA02G0145300, ORGLA12G0044500, ORGLA01G0398500, ORGLA03G0192200, EPlOGLG00000002367, EPlOGLG00000035691, ORGLA09G0014400, ORGLA11G0162600, ORGLA06G0045800, EPlOGLG00000001788, ORGLA03G0374600,
ORGLA08G0141100, ORGLA01G0250200, ORGLA06G0093100, ORGLA04G0092300, ORGLA01G0182100, ORGLA03G0267800, ORGLA05G0121000, ORGLA05G0216400, ORGLA08G0150100, ORGLA06G0057600, ORGLA02G0054600, ORGLA06G0025900, EPlOGLG00000006532, EPlOGLG00000017849, ORGLA02G0081800, ORGLA04G0106000, EPlOGLG00000020290, ORGLA03G0064200, ORGLA03G0157100, ORGLA04G0095700, EPlOGLG00000025432, ORGLA06G0062200, ORGLA06G0092400, ORGLA12G0016200, ORGLA04G0154500,
ORGLA08G0141300, ORGLA05G0156200, EPlOGLG00000004011, ORGLA02G0274600, ORGLA06G0168300, EPlOGLG00000015753, EPlOGLG00000002908, ORGLA02G0249800, EPlOGLG00000020503, EPlOGLG00000011619, ORGLA06G0057800, ORGLA04G0197700, ORGLA01G0269400, ORGLA12G0008600, ORGLA12G0001800, ORGLA04G0092200, ORGLA06G0230400, ORGLA03G0116200, ORGLA03G0229500, ORGLA07G0027600, ORGLA03G0370400, ORGLA01G0103800, ORGLA05G0169600, ORGLA06G0293000, ORGLA11G0134500,
ORGLA03G0367300, ORGLA07G0244400, ORGLA07G0002600, ORGLA05G0059400, ORGLA03G0109900, ORGLA01G0000900, EPlOGLG00000030042, ORGLA03G0417100, ORGLA01G0259400, ORGLA02G0127200, ORGLA05G0158300, ORGLA01G0143000, ORGLA11G0132700, ORGLA02G0200000, ORGLA07G0100200, EPlOGLG00000004454, EPlOGLG00000006928, ORGLA06G0024500, ORGLA01G0259000, ORGLA11G0004900, ORGLA12G0118600, ORGLA01G0115300, ORGLA07G0092700, ORGLA04G0084800, ORGLA05G0231000,
ORGLA05G0137400, ORGLA06G0221800, EPlOGLG00000016484, ORGLA03G0152500, ORGLA04G0134400, EPlOGLG00000038150, ORGLA02G0018500, ORGLA03G0170800, ORGLA04G0082200, ORGLA07G0042600, EPlOGLG00000002782, ORGLA04G0060000, ORGLA01G0109200, ORGLA05G0123700, ORGLA08G0184000, ORGLA05G0158000, ORGLA01G0037300, EPlOGLG00000001806, EPlOGLG00000007217, EPlOGLG00000019234, ORGLA03G0200600, ORGLA08G0135500, ORGLA11G0153800, EPlOGLG00000031476, ORGLA10G0146200,
ORGLA02G0184900, ORGLA03G0349400, ORGLA08G0041000, ORGLA04G0136100, ORGLA01G0124400, ORGLA01G0234700, ORGLA02G0298200, ORGLA01G0344100, ORGLA12G0148500, ORGLA02G0038100, ORGLA12G0054000, ORGLA01G0056400, ORGLA07G0051900, ORGLA02G0032200, ORGLA01G0357200, EPlOGLG00000023916, ORGLA05G0207200, ORGLA09G0154500, ORGLA04G0110500, EPlOGLG00000026316, ORGLA11G0052900, EPlOGLG00000015978, ORGLA01G0068400, ORGLA07G0166700, ORGLA04G0080200,
ORGLA04G0220100, ORGLA07G0073400, ORGLA01G0292300, ORGLA02G0002800, ORGLA05G0207900, ORGLA11G0116300, ORGLA08G0236500, ORGLA11G0028200, ORGLA04G0136200, ORGLA06G0104000, ORGLA05G0088600, ORGLA02G0292800, ORGLA04G0007400, EPlOGLG00000019970, ORGLA06G0127400, EPlOGLG00000019163, ORGLA03G0307400, ORGLA02G0244600, ORGLA02G0295400, ORGLA02G0319300, ORGLA08G0168100, ORGLA01G0216800, ORGLA06G0009400, ORGLA01G0300700, ORGLA01G0067300,
ORGLA05G0108100, EPlOGLG00000011331, EPlOGLG00000005584, ORGLA04G0140900, EPlOGLG00000030443, ORGLA02G0014700, ORGLA12G0071700, ORGLA04G0107400, ORGLA01G0230700, ORGLA08G0052300, ORGLA01G0224000, ORGLA03G0151100, ORGLA07G0166800, ORGLA07G0008700, ORGLA09G0095100, ORGLA06G0168400, ORGLA01G0389300, ORGLA06G0103900, EPlOGLG00000038906, ORGLA09G0030500, ORGLA12G0115400, ORGLA03G0108000, ORGLA03G0021600, ORGLA12G0101200, ORGLA07G0066600,
ORGLA02G0145500, ORGLA03G0177800, ORGLA03G0320000, ORGLA03G0133300, ORGLA03G0155600, ORGLA03G0320900, ORGLA06G0174300, EPlOGLG00000021764, ORGLA12G0124300, ORGLA01G0412700, ORGLA08G0045000, EPlOGLG00000026319, ORGLA01G0037400, ORGLA03G0012500, ORGLA02G0273500, ORGLA04G0253500, EPlOGLG00000027045, ORGLA05G0223300, ORGLA08G0066200, ORGLA02G0015500, ORGLA04G0194300, ORGLA02G0007100, EPlOGLG00000034623, ORGLA03G0130800, EPlOGLG00000010327,
ORGLA12G0164700, ORGLA06G0222900, ORGLA01G0067900, ORGLA08G0029000, ORGLA01G0359700, EPlOGLG00000011772, ORGLA03G0107600, ORGLA04G0102400, ORGLA03G0081500, ORGLA12G0116800, ORGLA06G0095300, ORGLA03G0247500, ORGLA01G0353900, ORGLA05G0183000, EPlOGLG00000018865, ORGLA01G0063400, ORGLA12G0161900, EPlOGLG00000020169, EPlOGLG00000037911, ORGLA02G0061700, ORGLA02G0288400, ORGLA02G0360300, ORGLA07G0251700, ORGLA12G0026500, ORGLA07G0208700,
ORGLA03G0308600, EPlOGLG00000033010, ORGLA10G0072900, ORGLA06G0155500, ORGLA01G0147500, ORGLA05G0168600, ORGLA02G0299000, ORGLA09G0088300, EPlOGLG00000029876, ORGLA02G0214300, ORGLA03G0060700, EPlOGLG00000024601, ORGLA03G0015700, ORGLA01G0281200, EPlOGLG00000019711, ORGLA11G0014300, ORGLA03G0172800, EPlOGLG00000006211, ORGLA02G0084800, ORGLA06G0069900, ORGLA01G0046200, ORGLA04G0166400, ORGLA01G0329200, ORGLA02G0098100, ORGLA01G0285300,
ORGLA03G0380900, ORGLA10G0157300, ORGLA04G0174900, ORGLA08G0123400, ORGLA05G0131200, ORGLA10G0130100, ORGLA08G0076500, ORGLA01G0383100, ORGLA05G0134700, ORGLA11G0169100, EPlOGLG00000031233, ORGLA11G0003400, ORGLA03G0028300, EPlOGLG00000038649, ORGLA07G0189600, ORGLA01G0357600, ORGLA01G0096000, ORGLA10G0083900, ORGLA02G0280800, ORGLA03G0068400, ORGLA02G0006800, ORGLA03G0363800, ORGLA06G0192000, ORGLA06G0024700, ORGLA03G0294600,
ORGLA11G0048000, ORGLA05G0136500, ORGLA06G0046000, ORGLA02G0296200, ORGLA04G0164400, ORGLA04G0167500, ORGLA03G0186900, ORGLA03G0363400, EPlOGLG00000001171, ORGLA01G0320200, ORGLA02G0268700, ORGLA06G0204000, ORGLA03G0024700, EPlOGLG00000009841, EPlOGLG00000001976, ORGLA05G0171200, ORGLA01G0179100, ORGLA01G0203700, ORGLA04G0156900, EPlOGLG00000019659, ORGLA03G0073700, EPlOGLG00000037541, ORGLA11G0162300, ORGLA06G0069700, ORGLA02G0172500,
ORGLA06G0192200, ORGLA05G0048100, ORGLA12G0144700, ORGLA02G0060200, ORGLA02G0048300, EPlOGLG00000020476, ORGLA01G0079400, ORGLA02G0177100, ORGLA01G0377500, ORGLA03G0050600, ORGLA01G0223200, ORGLA07G0203400, ORGLA05G0035400, EPlOGLG00000015422, ORGLA10G0030300, EPlOGLG00000006026, ORGLA05G0165300, ORGLA12G0197200, ORGLA08G0132000, ORGLA06G0230600, ORGLA03G0372400, ORGLA11G0155300, ORGLA04G0177400, EPlOGLG00000037179, ORGLA04G0136700,
ORGLA03G0140900, ORGLA06G0198100, ORGLA03G0302100, ORGLA01G0023700, ORGLA07G0153500, ORGLA01G0291900, ORGLA11G0219400, ORGLA06G0076500, EPlOGLG00000017099, ORGLA09G0136100, ORGLA03G0074400, ORGLA03G0133100, ORGLA07G0187300, ORGLA06G0093800, ORGLA12G0109100, ORGLA01G0160200, ORGLA05G0000400, ORGLA04G0255100, ORGLA06G0193400, ORGLA12G0144100, ORGLA01G0184400, ORGLA08G0158600, ORGLA03G0094800, ORGLA10G0021800, EPlOGLG00000030440,
ORGLA10G0139900, ORGLA02G0215600, ORGLA11G0004500, ORGLA04G0132500, ORGLA08G0162800, ORGLA09G0078100, ORGLA02G0004100, ORGLA07G0251000, ORGLA03G0080200, ORGLA01G0120200, ORGLA12G0123400, ORGLA07G0050800, ORGLA09G0033300, ORGLA06G0163500, ORGLA03G0148500, ORGLA02G0287800, ORGLA01G0210300, ORGLA04G0068900, ORGLA02G0337600, ORGLA01G0361700, EPlOGLG00000019684, ORGLA01G0376600, EPlOGLG00000020942, EPlOGLG00000030019, ORGLA03G0388100,
ORGLA02G0117300, ORGLA02G0234300, ORGLA04G0215800, ORGLA12G0205100, ORGLA01G0343300, ORGLA05G0064600, ORGLA02G0009700, EPlOGLG00000004256, ORGLA06G0200300, ORGLA05G0148700, ORGLA03G0226600, ORGLA01G0208800, EPlOGLG00000032380, ORGLA05G0079000, EPlOGLG00000009389, ORGLA11G0028400, ORGLA09G0095500, ORGLA11G0042400, ORGLA02G0115400, ORGLA03G0365200, ORGLA08G0160400, ORGLA04G0039900, EPlOGLG00000001168, ORGLA04G0269000, ORGLA05G0047000,
ORGLA02G0101400, EPlOGLG00000025256, ORGLA08G0012100, ORGLA05G0205000, ORGLA10G0113000, ORGLA02G0312100, ORGLA08G0003800, ORGLA03G0349500, ORGLA08G0178000, ORGLA08G0171100, ORGLA02G0177600, EPlOGLG00000019945, ORGLA09G0033900, ORGLA06G0044300, ORGLA05G0008100, EPlOGLG00000041082, ORGLA12G0053300, ORGLA07G0183300, ORGLA02G0022700, ORGLA06G0202700, ORGLA03G0306400, ORGLA04G0078900, ORGLA01G0168500, ORGLA09G0135700, EPlOGLG00000002214,
ORGLA01G0351100, ORGLA02G0312500, ORGLA07G0179300, ORGLA04G0199500, ORGLA02G0271400, ORGLA01G0027600, ORGLA01G0356500, EPlOGLG00000037632, ORGLA02G0263200, ORGLA03G0379800, ORGLA02G0304900, ORGLA02G0188000, ORGLA09G0157600, ORGLA06G0169100, ORGLA01G0041000, ORGLA09G0115200, ORGLA02G0122600, ORGLA02G0075700, ORGLA01G0333600, ORGLA03G0069700, ORGLA08G0024400, ORGLA07G0134000, ORGLA02G0218400, ORGLA06G0191600, ORGLA10G0055600,
EPlOGLG00000002430, ORGLA02G0202200, ORGLA03G0109600, ORGLA06G0102200, ORGLA09G0096200, ORGLA03G0217800, ORGLA07G0238400, EPlOGLG00000026738, ORGLA06G0142900, ORGLA08G0235000, ORGLA11G0199800, ORGLA05G0031500, ORGLA08G0231100, ORGLA03G0365900, ORGLA07G0043100, ORGLA03G0110500, ORGLA04G0120800, ORGLA03G0062500, ORGLA03G0351200, ORGLA01G0187900, ORGLA10G0131400, ORGLA02G0045300, ORGLA08G0127600, EPlOGLG00000039443, ORGLA05G0035500,
ORGLA03G0199800, EPlOGLG00000037203, ORGLA03G0336300, ORGLA03G0350300, ORGLA06G0116800, ORGLA07G0123200, ORGLA06G0223900, ORGLA08G0066600, EPlOGLG00000033156, ORGLA06G0292400, ORGLA09G0000800, ORGLA01G0328900, ORGLA02G0254400, EPlOGLG00000004358, ORGLA01G0292400, ORGLA04G0201100, ORGLA11G0107900, EPlOGLG00000001832, EPlOGLG00000007845, ORGLA08G0236700, ORGLA03G0320400, ORGLA05G0248000, ORGLA01G0254700, EPlOGLG00000001615, ORGLA03G0383200,
ORGLA02G0173900, ORGLA02G0231800, ORGLA01G0248200, ORGLA09G0130300, ORGLA04G0252600, ORGLA07G0037000, ORGLA05G0013600, ORGLA05G0069800, EPlOGLG00000029816, ORGLA02G0237500, EPlOGLG00000018300, ORGLA12G0041300, ORGLA02G0042500, ORGLA01G0289500, EPlOGLG00000040153, ORGLA03G0209500, ORGLA04G0153500, ORGLA01G0289600, ORGLA01G0002900, EPlOGLG00000020221, ORGLA02G0097300, ORGLA09G0088000, ORGLA06G0288000, ORGLA09G0059500, ORGLA04G0254900,
ORGLA10G0000600, ORGLA01G0126400, ORGLA04G0159500, ORGLA06G0076300, ORGLA03G0179000, ORGLA02G0279200, ORGLA06G0167400, ORGLA05G0136100, ORGLA07G0081800, ORGLA12G0049900, ORGLA03G0235700, ORGLA03G0272300, ORGLA11G0110400, EPlOGLG00000035643, ORGLA11G0032000, ORGLA01G0310000, ORGLA02G0110700, EPlOGLG00000036975, ORGLA01G0077700, ORGLA03G0336600, ORGLA09G0035400, ORGLA12G0027300, ORGLA02G0009900, EPlOGLG00000020260, ORGLA01G0286400,
ORGLA07G0065900, ORGLA06G0018000, ORGLA06G0036500, ORGLA08G0230300, ORGLA02G0193400, ORGLA02G0193700, ORGLA05G0123500, ORGLA03G0372700, ORGLA08G0199900, EPlOGLG00000040661, ORGLA02G0254200, ORGLA02G0241500, ORGLA06G0191900, ORGLA09G0144700, EPlOGLG00000031704, ORGLA05G0242900, ORGLA01G0347000, ORGLA01G0208300, ORGLA11G0160300, ORGLA07G0148900, ORGLA12G0051600, ORGLA02G0238100, ORGLA06G0147000, EPlOGLG00000028856, ORGLA02G0151100,
ORGLA12G0104100, ORGLA06G0023900, ORGLA06G0051100, ORGLA04G0197000, ORGLA01G0267000, ORGLA03G0021900, ORGLA03G0000800, EPlOGLG00000025372, ORGLA10G0125600, ORGLA02G0192700, ORGLA03G0373400, ORGLA12G0086800, ORGLA02G0258600, ORGLA01G0313800, ORGLA02G0206000, ORGLA02G0178400, ORGLA12G0173500, ORGLA07G0130300, ORGLA01G0108000, ORGLA03G0334400, ORGLA03G0252800, EPlOGLG00000016847, ORGLA01G0354000, EPlOGLG00000040724, ORGLA08G0190600,
ORGLA04G0166600, ORGLA01G0309900, ORGLA06G0227400, EPlOGLG00000022977, ORGLA02G0326500, ORGLA06G0169800, ORGLA03G0097200, ORGLA11G0129700, ORGLA09G0087400, ORGLA11G0041300, ORGLA09G0172500, ORGLA08G0148500, EPlOGLG00000015557, ORGLA02G0023800, ORGLA08G0191200, ORGLA04G0109500, ORGLA03G0177500, ORGLA03G0016600, ORGLA10G0165400, ORGLA01G0310100, ORGLA01G0160000, ORGLA01G0148600, ORGLA01G0185800, ORGLA05G0039600, EPlOGLG00000020194,
ORGLA07G0141000, ORGLA03G0292300, ORGLA07G0041300, ORGLA06G0226500, ORGLA07G0266400, ORGLA10G0100500, ORGLA02G0225100, EPlOGLG00000017979, ORGLA01G0348500, EPlOGLG00000016071, ORGLA03G0410000, ORGLA01G0180900, ORGLA01G0175400, ORGLA10G0021400, ORGLA01G0312800, ORGLA10G0127900, ORGLA01G0088100, ORGLA05G0098800, EPlOGLG00000016565, ORGLA02G0065800, ORGLA01G0331000, ORGLA03G0116800, ORGLA02G0102100, ORGLA01G0070300, ORGLA12G0033900,
ORGLA06G0028900, ORGLA02G0287700, ORGLA06G0072500, ORGLA01G0236900, ORGLA06G0083500, ORGLA07G0203800, ORGLA08G0010900, ORGLA03G0322100, ORGLA04G0175500, ORGLA02G0287200, ORGLA03G0320600, ORGLA12G0039900, EPlOGLG00000020186, ORGLA06G0074400, ORGLA01G0246300, ORGLA02G0255800, ORGLA07G0166600, ORGLA06G0055500, ORGLA10G0040600, ORGLA03G0137300, ORGLA04G0267600, ORGLA01G0297300, ORGLA09G0108300, ORGLA01G0279800, ORGLA03G0095100,
ORGLA08G0010800, ORGLA02G0056800, EPlOGLG00000001175, ORGLA02G0163500, ORGLA05G0174800, EPlOGLG00000027954, ORGLA03G0004200, ORGLA09G0156000, ORGLA03G0381700, ORGLA05G0048300, ORGLA02G0324400, ORGLA10G0114100, ORGLA07G0009900, EPlOGLG00000026936, ORGLA12G0156900, ORGLA07G0155800, ORGLA06G0058700, ORGLA08G0192800, ORGLA10G0109600, ORGLA01G0332500, ORGLA11G0113400, ORGLA04G0113700, ORGLA05G0083300, ORGLA01G0253600, ORGLA09G0109200,
ORGLA09G0022500, ORGLA01G0324100, ORGLA03G0067900, ORGLA07G0217400, ORGLA04G0096000, ORGLA02G0169600, ORGLA09G0184200, ORGLA04G0278800, ORGLA02G0057500, ORGLA10G0128800, ORGLA02G0211400, ORGLA03G0355200, ORGLA01G0066600, ORGLA03G0342900, ORGLA08G0091600, ORGLA02G0167800, ORGLA01G0039800, ORGLA02G0024300, ORGLA05G0198900, ORGLA12G0035600, ORGLA02G0243500, EPlOGLG00000038156, EPlOGLG00000029193, ORGLA07G0160000, ORGLA04G0176600,
ORGLA11G0033100, ORGLA08G0183000, EPlOGLG00000036537, ORGLA02G0099200, EPlOGLG00000025939, ORGLA12G0129700, ORGLA08G0014500, ORGLA04G0099000, EPlOGLG00000029800, ORGLA03G0341300, ORGLA03G0290700, EPlOGLG00000030788, ORGLA03G0366000, ORGLA01G0263900, ORGLA06G0024400, EPlOGLG00000019426, ORGLA01G0401000, ORGLA10G0141600, ORGLA01G0221400, ORGLA07G0096200, ORGLA02G0056100, ORGLA08G0006300, ORGLA06G0187400, ORGLA01G0280500, EPlOGLG00000038687,
EPlOGLG00000019936, ORGLA07G0158200, EPlOGLG00000035549, EPlOGLG00000019577, ORGLA01G0249100, EPlOGLG00000030823, ORGLA01G0198700, ORGLA07G0182400, ORGLA12G0137500, ORGLA01G0069500, ORGLA01G0224800, EPlOGLG00000013133, EPlOGLG00000001631, ORGLA06G0087900, ORGLA03G0295300, EPlOGLG00000032262, ORGLA10G0119000, EPlOGLG00000001104, ORGLA05G0230400, ORGLA07G0110600, ORGLA03G0035100, ORGLA09G0119400, ORGLA01G0096900, ORGLA08G0097700, ORGLA05G0176900,
ORGLA06G0292100, ORGLA03G0382800, ORGLA11G0101100, ORGLA04G0098100, EPlOGLG00000015139, ORGLA10G0082100, EPlOGLG00000007186, ORGLA11G0026300, ORGLA08G0037200, ORGLA06G0108800, ORGLA01G0361100, ORGLA02G0113900, EPlOGLG00000041055, EPlOGLG00000022625, ORGLA01G0359300, ORGLA08G0118800, ORGLA03G0019800, ORGLA03G0284900, ORGLA05G0139700, ORGLA02G0009400, ORGLA11G0020200, ORGLA04G0205700, ORGLA10G0094500, ORGLA07G0261600, ORGLA03G0111500,
ORGLA06G0192600, EPlOGLG00000020837, ORGLA03G0124700, ORGLA10G0099300, ORGLA11G0105900, ORGLA06G0015000, ORGLA04G0073600, ORGLA01G0276300, ORGLA01G0345800, ORGLA03G0218600, ORGLA03G0371300, ORGLA01G0312200, ORGLA03G0061700, ORGLA05G0108200, ORGLA03G0364700, ORGLA01G0350300, ORGLA07G0249400, ORGLA06G0118800, ORGLA01G0168100, ORGLA02G0231900, EPlOGLG00000036429, ORGLA08G0054100, ORGLA05G0113600, ORGLA03G0379000, ORGLA05G0019300,
ORGLA03G0113000, ORGLA12G0044200, ORGLA09G0001900, ORGLA01G0319700, ORGLA03G0152300, ORGLA12G0113600, ORGLA08G0225800, ORGLA02G0219600, ORGLA03G0009000, ORGLA01G0269800, ORGLA12G0190900, ORGLA01G0404200, ORGLA08G0190500, ORGLA05G0032300, ORGLA03G0357200, ORGLA01G0029500, ORGLA08G0100600, ORGLA01G0231800, ORGLA01G0328300, ORGLA05G0064300, ORGLA02G0328300, ORGLA02G0317900, ORGLA03G0132100, EPlOGLG00000000050, ORGLA02G0331000,
ORGLA12G0004400, ORGLA03G0169400, ORGLA01G0346000, ORGLA08G0120200, ORGLA01G0241300, ORGLA03G0009500, ORGLA01G0270100, ORGLA11G0130200, ORGLA05G0015300, EPlOGLG00000013061, ORGLA12G0083900, ORGLA07G0079200, EPlOGLG00000032032, ORGLA05G0171400, ORGLA07G0249600, EPlOGLG00000010279, ORGLA01G0038800, ORGLA04G0278300, ORGLA04G0230200, ORGLA01G0126700, ORGLA04G0189100, ORGLA09G0143100, ORGLA05G0034300, EPlOGLG00000019103, ORGLA01G0277900,
EPlOGLG00000025640, ORGLA09G0063600, ORGLA09G0112900, ORGLA04G0179200, ORGLA03G0385000, ORGLA06G0196100, ORGLA07G0166400, ORGLA09G0057700, ORGLA06G0049900, EPlOGLG00000004460, ORGLA11G0004300, ORGLA03G0186700, ORGLA07G0167400, ORGLA04G0281500, ORGLA04G0218100, ORGLA04G0107200, ORGLA08G0005900, ORGLA04G0254200, EPlOGLG00000006082, ORGLA03G0224800, ORGLA01G0293000, EPlOGLG00000027515, ORGLA05G0031900, ORGLA09G0121000, ORGLA01G0298000,
ORGLA06G0094900, ORGLA03G0015000, ORGLA06G0047000, ORGLA01G0210500, ORGLA03G0122600, ORGLA06G0109900, EPlOGLG00000010916, ORGLA04G0072400, ORGLA05G0018900, EPlOGLG00000040382, EPlOGLG00000025891, ORGLA06G0195300, ORGLA07G0096100, EPlOGLG00000016316, ORGLA11G0113800, ORGLA03G0096300, ORGLA09G0084600, ORGLA07G0096000, ORGLA09G0073500, ORGLA03G0162900, ORGLA07G0045900, ORGLA12G0164800, ORGLA11G0184900, ORGLA03G0415000, EPlOGLG00000036462,
ORGLA01G0047700, ORGLA01G0072600, ORGLA01G0183000, ORGLA02G0020400, ORGLA01G0361000, ORGLA10G0112400, ORGLA05G0011100, ORGLA04G0075500, EPlOGLG00000030050, ORGLA08G0162000, ORGLA12G0162300, ORGLA03G0166600, ORGLA09G0161000, ORGLA03G0306900, ORGLA03G0025000, ORGLA02G0016300, ORGLA01G0087400, ORGLA01G0015900, ORGLA03G0135400, ORGLA09G0147800, ORGLA05G0202200, EPlOGLG00000029978, ORGLA01G0239300, ORGLA01G0228200, EPlOGLG00000009814,
ORGLA01G0003500, ORGLA02G0071900, ORGLA05G0106200, EPlOGLG00000026668, ORGLA09G0059200, ORGLA05G0105100, EPlOGLG00000030614, ORGLA03G0138700, ORGLA02G0327600, ORGLA03G0270000, ORGLA11G0035300, ORGLA09G0138300, EPlOGLG00000019976, ORGLA07G0150100, ORGLA05G0164000, ORGLA05G0207100, ORGLA03G0308800, ORGLA01G0387800, ORGLA03G0408000, ORGLA02G0019900, EPlOGLG00000026301, ORGLA04G0215900, EPlOGLG00000011936, ORGLA02G0096100, ORGLA08G0162900,
ORGLA07G0033300, ORGLA08G0044600, ORGLA07G0013300, ORGLA05G0199000, EPlOGLG00000017435, ORGLA11G0113500, ORGLA01G0091000, ORGLA01G0164300, ORGLA04G0165900, ORGLA03G0158300, EPlOGLG00000011065, ORGLA03G0038600, ORGLA05G0239500, ORGLA07G0206400, ORGLA03G0109700, EPlOGLG00000003175, ORGLA05G0081700, ORGLA02G0205300, ORGLA03G0134700, ORGLA03G0187600, ORGLA08G0179600, EPlOGLG00000009293, ORGLA06G0140700, ORGLA12G0083300, EPlOGLG00000010273,
ORGLA04G0155700, ORGLA02G0020800, ORGLA11G0219900, ORGLA11G0175600, ORGLA02G0285500, ORGLA02G0045900, ORGLA02G0068200, ORGLA07G0250000, EPlOGLG00000005605, ORGLA07G0142100, ORGLA02G0094800, ORGLA06G0102600, ORGLA02G0311000, ORGLA04G0076500, ORGLA01G0080700, ORGLA05G0125400, ORGLA06G0034500, ORGLA11G0124900, ORGLA08G0033100, EPlOGLG00000013820, EPlOGLG00000015255, EPlOGLG00000024001, EPlOGLG00000038353, ORGLA02G0257900, ORGLA08G0011500,
ORGLA03G0007200, ORGLA04G0122300, EPlOGLG00000035590, ORGLA06G0091900, ORGLA06G0010700, ORGLA01G0010700, ORGLA01G0365700, ORGLA09G0153800, ORGLA03G0308400, ORGLA01G0127500, ORGLA03G0133900, ORGLA05G0056400, ORGLA06G0071500, EPlOGLG00000026021, ORGLA01G0366500, ORGLA08G0075900, ORGLA01G0156500, ORGLA12G0170700, ORGLA12G0021200, ORGLA12G0123500, ORGLA04G0240700, ORGLA05G0189500, ORGLA06G0122800, ORGLA12G0132700, ORGLA07G0075700,
ORGLA11G0031900, ORGLA07G0205800, ORGLA04G0165000, ORGLA03G0163800, ORGLA03G0348400, ORGLA06G0060500, ORGLA05G0028200, ORGLA03G0014700, ORGLA12G0114100, ORGLA07G0066400, ORGLA07G0236600, ORGLA02G0323800, ORGLA01G0071300, ORGLA01G0158200, ORGLA02G0057700, ORGLA03G0035400, ORGLA08G0127000, ORGLA06G0223700, EPlOGLG00000022303, ORGLA03G0049200, ORGLA05G0044400, ORGLA05G0202900, ORGLA09G0132000, ORGLA07G0167500, ORGLA02G0003800,
EPlOGLG00000031987, ORGLA03G0113100, ORGLA02G0257800, ORGLA12G0161100, ORGLA02G0221400, MLO, ORGLA01G0066200, ORGLA11G0100100, ORGLA10G0035000, ORGLA03G0082100, ORGLA05G0166900, ORGLA04G0099800, ORGLA08G0090600, EPlOGLG00000002590, ORGLA02G0126000, EPlOGLG00000002318, ORGLA06G0219400, ORGLA03G0381600, ORGLA03G0321700, EPlOGLG00000020044, ORGLA07G0154600, ORGLA10G0023900, ORGLA09G0124200, ORGLA03G0306000, ORGLA05G0205900,
ORGLA02G0314500, ORGLA01G0309100, ORGLA04G0208200, ORGLA03G0382200, ORGLA02G0243300, ORGLA12G0017700, EPlOGLG00000022426, EPlOGLG00000039190, ORGLA03G0163200, EPlOGLG00000026961, ORGLA08G0129900, EPlOGLG00000015667, ORGLA03G0169500, ORGLA03G0350800, ORGLA07G0007700, ORGLA08G0190800, ORGLA09G0034700, ORGLA08G0128600, ORGLA01G0304200, ORGLA02G0286600, EPlOGLG00000008945, ORGLA01G0001600, ORGLA09G0074600, ORGLA06G0040700, ORGLA11G0212800,
ORGLA02G0264000, ORGLA02G0312700, ORGLA01G0096400, ORGLA09G0106300, ORGLA02G0036100, ORGLA01G0214800, ORGLA05G0051300, ORGLA05G0174900, ORGLA02G0133300, ORGLA02G0325700, ORGLA02G0161200, ORGLA01G0045800, ORGLA04G0151500, ORGLA03G0104200, ORGLA12G0043700, ORGLA10G0046400, ORGLA06G0160300, ORGLA11G0221700, EPlOGLG00000020119, ORGLA04G0166000, ORGLA02G0296300, ORGLA04G0154300, EPlOGLG00000034503, ORGLA11G0030600, ORGLA02G0062600,
EPlOGLG00000003920, ORGLA01G0337500, ORGLA02G0219400, EPlOGLG00000006142, ORGLA09G0073300, ORGLA04G0247500, ORGLA01G0402800, ORGLA03G0291000, EPlOGLG00000031346, EPlOGLG00000041173, EPlOGLG00000041122, ORGLA06G0227000, ORGLA04G0090500, ORGLA03G0009600, ORGLA03G0343100, EPlOGLG00000024264, ORGLA01G0178500, ORGLA06G0109500, ORGLA03G0220900, ORGLA04G0188200, ORGLA11G0033000, ORGLA03G0409000, ORGLA03G0190000, ORGLA08G0157400, ORGLA10G0118100,
ORGLA01G0154800, ORGLA11G0221500, ORGLA09G0026300, ORGLA08G0211200, ORGLA02G0011700, ORGLA11G0041600, ORGLA06G0000300, ORGLA03G0363300, EPlOGLG00000031961, ORGLA07G0126200, ORGLA03G0339000, ORGLA06G0037300, ORGLA01G0178200, ORGLA05G0150200, ORGLA10G0103200, EPlOGLG00000017729, ORGLA09G0151200, ORGLA02G0276000, ORGLA01G0156200, ORGLA02G0196100, ORGLA03G0263500, ORGLA12G0199700, EPlOGLG00000018796, EPlOGLG00000036107, ORGLA06G0208300,
ORGLA09G0158100, EPlOGLG00000025208, ORGLA01G0264700, ORGLA07G0223700, ORGLA03G0104000, ORGLA07G0227700, ORGLA02G0199300, ORGLA03G0331100, ORGLA03G0327800, ORGLA11G0030300, ORGLA02G0263100, ORGLA03G0389400, EPlOGLG00000020286, ORGLA09G0142300, EPlOGLG00000012424, ORGLA03G0349000, EPlOGLG00000036915, ORGLA10G0114500, ORGLA05G0241300, EPlOGLG00000025041, ORGLA09G0166600, ORGLA08G0192600, ORGLA10G0052300, ORGLA09G0144100, ORGLA04G0241500,
ORGLA03G0162200, ORGLA03G0199700, ORGLA04G0144000, ORGLA04G0077900, ORGLA08G0218600, ORGLA02G0266700, ORGLA11G0140100, ORGLA06G0022900, ORGLA01G0096200, ORGLA06G0282200, ORGLA03G0367200, ORGLA01G0023800, ORGLA07G0015200, ORGLA03G0159700, ORGLA12G0052100, EPlOGLG00000019494, ORGLA09G0013200, ORGLA01G0383900, ORGLA06G0069800, ORGLA06G0282300, ORGLA01G0372400, ORGLA01G0265000, ORGLA02G0315600, ORGLA07G0208900, ORGLA10G0168700,
ORGLA05G0162800, ORGLA06G0073500, ORGLA06G0016300, ORGLA01G0097000, EPlOGLG00000003139, ORGLA11G0011800, ORGLA08G0173700, ORGLA01G0396700, ORGLA02G0276300, ORGLA10G0052400, ORGLA11G0015900, ORGLA12G0031400, EPlOGLG00000025632, ORGLA04G0204500, ORGLA03G0292500, ORGLA10G0149900, ORGLA01G0037500, ORGLA05G0020100, ORGLA03G0361500, EPlOGLG00000034960, ORGLA02G0251500, EPlOGLG00000034707, ORGLA03G0073500, ORGLA11G0160100, ORGLA02G0075300,
ORGLA07G0156600, ORGLA03G0343000, ORGLA07G0062700, EPlOGLG00000035629, ORGLA08G0134900, ORGLA05G0028900, ORGLA09G0169600, ORGLA02G0227600, ORGLA05G0061000, ORGLA04G0116300, ORGLA02G0212000, ORGLA01G0019800, ORGLA03G0183900, ORGLA07G0259300, ORGLA03G0348900, ORGLA05G0114100, ORGLA01G0186500, ORGLA09G0145400, ORGLA03G0301200, ORGLA03G0049600, EPlOGLG00000000781, ORGLA08G0022000, EPlOGLG00000017726, ORGLA03G0270900, ORGLA08G0159800,
ORGLA01G0213600, ORGLA01G0282400, ORGLA08G0108600, EPlOGLG00000016461, EPlOGLG00000017773, ORGLA12G0135300, ORGLA02G0264300, ORGLA02G0187500, EPlOGLG00000024866, ORGLA10G0088100, ORGLA08G0013500, ORGLA10G0127500, ORGLA02G0251400
